Polypeptide chain elongation in Candidatus Sulfurimonas marisnigri

Class: Protein biosynthesis. Proteins placed by automatic annotation (unreviewed entries).

Other members. Genes: efp (HUE87_05435, A0A7S7M2W2)
